A KEGG organism pathway
Organism: Formosa sediminum (Prokaryotes > Bacteria > Bacteroidota > Formosa)
Derived from the reference map by orthology, which does not show that the pathway is active here.

Genes:
- mutS (FNB79_02560): DNA mismatch repair protein MutS [K03555]
- FNB79_12950: DNA mismatch repair protein MutS [K07456]
- mutL (FNB79_16765): DNA mismatch repair endonuclease MutL [K03572]
- FNB79_15625: AAA family ATPase [K03657; EC 5.6.2.4]
- recJ (FNB79_04485): single-stranded-DNA-specific exonuclease RecJ [K07462; EC 3.1.-.-]
- ssb (FNB79_04725): single-stranded DNA-binding protein [K03111]
- ssb (FNB79_05605): single-stranded DNA-binding protein [K03111]
- FNB79_15390: single-stranded DNA-binding protein [K03111]
- dnaE (FNB79_05935): DNA polymerase III subunit alpha [K02337; EC 2.7.7.7]
- dnaN (FNB79_16130): DNA polymerase III subunit beta [K02338; EC 2.7.7.7]
- FNB79_14010: DNA polymerase III subunit gamma/tau [K02343; EC 2.7.7.7]
- holA (FNB79_15900): DNA polymerase III subunit delta [K02340; EC 2.7.7.7]
- FNB79_04195: DNA polymerase III subunit delta' [K02341; EC 2.7.7.7]
- FNB79_08840: 3'-5' exonuclease [K02342; EC 2.7.7.7]
- FNB79_09045: DNA polymerase III subunit epsilon [K02342; EC 2.7.7.7]
- FNB79_12580: 3'-5' exonuclease [K02342; EC 2.7.7.7]
- FNB79_16955: exonuclease [K02342; EC 2.7.7.7]
- ligA (FNB79_17065): NAD-dependent DNA ligase LigA [K01972; EC 6.5.1.2]

Name of this pathway: Mismatch repair - Formosa sediminum
KEGG pathway fop03430
Class: Genetic Information Processing > Replication and repair

DNA mismatch repair (MMR) is a highly conserved biological pathway that plays a key role in maintaining genomic stability. MMR corrects DNA mismatches generated during DNA replication, thereby preventing mutations from becoming permanent in dividing cells. MMR also suppresses homologous recombination and was recently shown to play a role in DNA damage signaling. Defects in MMR are associated with genome-wide instability, predisposition to certain types of cancer including HNPCC, resistance to certain chemotherapeutic agents, and abnormalities in meiosis and sterility in mammalian systems. The Escherichia coli MMR pathway has been extensively studied and is well characterized. In E. coli, the mismatch-activated MutS-MutL-ATP complex licenses MutH to incise the nearest unmethylated GATC sequence. UvrD and an exonuclease generate a gap. This gap is filled by pol III and DNA ligase. The GATC sites are then methylated by Dam. Several human MMR proteins have been identified based on their homology to E. coli MMR proteins. These include human homologs of MutS and MutL. Although E. coli MutS and MutL proteins are homodimers, human MutS and MutL homologs are heterodimers. The role of hemimethylated dGATC sites as a signal for strand discrimination is not conserved from E. coli to human. Human MMR is presumed to be nick-directed in vivo, and is thought to discriminate daughter and template strands using a strand-specific nick.
